Pathway: Bacterial secretion system - Pseudomyxococcus hansupus
KEGG pathway mym03070
Organism: Pseudomyxococcus hansupus (Prokaryotes > Bacteria > Myxococcota > Pseudomyxococcus)
Genes are placed on KEGG's reference pathway by orthology. The organism may not use every step.
Only part of this genome's gene assignments is listed here.
Class: Environmental Information Processing > Membrane transport

Gram-negative bacteria secrete a wide range of proteins whose functions include biogenesis of organelles, such as pilli and flagella, nutrient acquisition, virulence, and efflux of drugs and other toxins. Six distinct secretion systems have been shown to mediate protein export through the inner and outer membranes of Gram-negative bacteria. These pathways are highly conserved throughout the Gram-negative bacterial species. In Gram-positive bacteria, secreted proteins are commonly translocated across the single membrane by the Sec pathway or the two-arginine (Tat) pathway.

Genes:
A176_004376: Type II secretory pathway, ATPase PulE/Tfp pilus assembly pathway, ATPase PilB [K02454; EC 7.4.2.8]
A176_004532: General secretion pathway protein E [K02454; EC 7.4.2.8]
A176_007362: Type IV fimbrial assembly, ATPase PilB [K02454; EC 7.4.2.8]
A176_001566: Protein export cytoplasm protein SecA ATPase RNA helicase [K03070; EC 7.4.2.8]
A176_002029: Signal recognition particle, subunit Ffh SRP54 [K03106; EC 3.6.5.4]
A176_001174: Signal recognition particle receptor protein FtsY [K03110]
A176_007027: Inner membrane protein translocase component YidC, long form [K03217]
A176_004598: Flagellum-specific ATP synthase FliI [K03224; EC 7.4.2.8]
A176_000923: outer membrane efflux protein [K12340]
A176_002729: Outer membrane protein assembly factor YaeT precursor [K12340]
A176_003006: Heavy metal RND efflux outer membrane protein, CzcC family [K12340]
